Clusters of the STRING functional association network
Organism: Kosakonia cowanii

Mixed, incl. Amino-acid betaine metabolic process, and Basic amino acid transport: betA (Choline dehydrogenase); betB (Betaine-aldehyde dehydrogenase); betI (Transcriptional regulator BetI); APZ04068.1 (Proton-motive-force-driven choline transporter); BWI95_02795 (Hypothetical protein); APZ04163.1 (Choline transporter); APZ04164.1 (Hypothetical protein); APZ05222.1 (Hypothetical protein); APZ05223.1 (Hypothetical protein); hutX (Heme utilization carrier protein); APZ05948.1 (Hypothetical protein); yccS (TIGR01666 family membrane protein); APZ06017.1 (Hypothetical protein)
Choline metabolic process, and BCCT, betaine/carnitine/choline family transporter: betA (Choline dehydrogenase); betB (Betaine-aldehyde dehydrogenase); betI (Transcriptional regulator BetI); APZ04068.1 (Proton-motive-force-driven choline transporter); BWI95_02795 (Hypothetical protein)
Mixed, incl. Basic amino acid transport, and FUSC-like inner membrane protein yccS: APZ05222.1 (Hypothetical protein); APZ05223.1 (Hypothetical protein); APZ05948.1 (Hypothetical protein); yccS (TIGR01666 family membrane protein); APZ06017.1 (Hypothetical protein)
Mixed, incl. DinI-like family, and Response to X-ray: APZ04289.1 (Hypothetical protein); dinF (MATE family efflux transporter DinF); lexA (Repressor LexA); APZ06093.1 (DNA damage-inducible protein I); APZ06988.1 (Derived by automated computational analysis using gene prediction meth); APZ06990.1 (Secreted protein); APZ06991.1 (LexA family transcriptional regulator)
Mixed, incl. TerD domain, and Small Multidrug Resistance protein: srkA (Stress response serine/threonine protein kinase YihE); APZ04097.1 (N-acetyltransferase); sugE (Member of the SMR family of proton-dependent drug efflux transporters); aceK (Bifunctional isocitrate dehydrogenase kinase/phosphatase); rlmG (23S rRNA (guanine(1835)-N(2))-methyltransferase); APZ04817.1 (Metal-dependent hydrolase); APZ04818.1 (Oxidoreductase); APZ04819.1 (Hypothetical protein); APZ04859.1 (GNAT family N-acetyltransferase); APZ04860.1 (Hypothetical protein); APZ04861.1 (Protease); APZ04862.1 (U32 family peptidase); APZ04863.1 (Luciferase family oxidoreductase); yhbY (RNA binding protein found associated to pre-50S subunit of the ribosom); trmL (tRNA (cytidine(34)-2'-O)-methyltransferase); rumA (23S rRNA (uracil(1939)-C(5))-methyltransferase); APZ05480.1 (Multidrug transporter subunit MdtG); iraP-2 (Anti-adapter protein IraP); APZ05486.1 (Hypothetical protein); APZ05488.1 (Hypothetical protein); APZ06088.1 (Hypothetical protein); APZ06240.1 (DUF441 family protein); APZ06241.1 (Hypothetical protein); APZ06242.1 (Cephalosporin hydroxylase); mdtJ (Multidrug transporter subunit MdtJ); mdtI (Multidrug transporter subunit MdtI); BWI95_16275 (Hypothetical protein); APZ06495.1 (LuxR family transcriptional regulator); APZ06502.1 (Hypothetical protein); APZ06503.1 (Tellurium resistance protein TerF); APZ06504.1 (Tellurium resistance protein TerE); APZ06505.1 (Tellurium resistance protein TerD); APZ06506.1 (Tellurium resistance protein TerC); APZ06507.1 (Tellurium resistance protein TerB); APZ06508.1 (Tellurium resistance protein TerA); APZ06509.1 (Tellurium resistance protein TerZ); APZ06510.1 (Carbamoyl-phosphate synthase large chain); APZ06511.1 (Adenine/guanine phosphoribosyltransferase); APZ06512.1 (Hypothetical protein); APZ06514.1 (Citrate lyase subunit beta); APZ06515.1 (Tellurium resistance protein TerW); APZ06516.1 (VWA domain-containing protein); APZ06517.1 (Tellurium resistance protein TerX); APZ06518.1 (Tellerium resistance protein TerY); APZ06519.1 (Hypothetical protein); APZ06520.1 (Hypothetical protein); APZ06521.1 (Kinase); BWI95_18740 (Arsenical resistance protein ArsH); APZ07212.1 (U32 family peptidase)
Mixed, incl. TerD domain, and Peptidase family U32: APZ04097.1 (N-acetyltransferase); rlmG (23S rRNA (guanine(1835)-N(2))-methyltransferase); APZ04817.1 (Metal-dependent hydrolase); APZ04818.1 (Oxidoreductase); APZ04819.1 (Hypothetical protein); APZ04859.1 (GNAT family N-acetyltransferase); APZ04860.1 (Hypothetical protein); APZ04861.1 (Protease); APZ04862.1 (U32 family peptidase); APZ04863.1 (Luciferase family oxidoreductase); APZ05480.1 (Multidrug transporter subunit MdtG); iraP-2 (Anti-adapter protein IraP); APZ06088.1 (Hypothetical protein); APZ06240.1 (DUF441 family protein); APZ06241.1 (Hypothetical protein); APZ06242.1 (Cephalosporin hydroxylase); APZ06502.1 (Hypothetical protein); APZ06503.1 (Tellurium resistance protein TerF); APZ06504.1 (Tellurium resistance protein TerE); APZ06505.1 (Tellurium resistance protein TerD); APZ06506.1 (Tellurium resistance protein TerC); APZ06507.1 (Tellurium resistance protein TerB); APZ06508.1 (Tellurium resistance protein TerA); APZ06509.1 (Tellurium resistance protein TerZ); APZ06510.1 (Carbamoyl-phosphate synthase large chain); APZ06511.1 (Adenine/guanine phosphoribosyltransferase); APZ06512.1 (Hypothetical protein); APZ06514.1 (Citrate lyase subunit beta); APZ06515.1 (Tellurium resistance protein TerW); APZ06516.1 (VWA domain-containing protein); APZ06517.1 (Tellurium resistance protein TerX); APZ06518.1 (Tellerium resistance protein TerY); APZ06519.1 (Hypothetical protein); APZ06520.1 (Hypothetical protein); APZ06521.1 (Kinase); APZ07212.1 (U32 family peptidase)
Mixed, incl. TerD domain, and Von Willebrand factor (vWF) type A domain: rlmG (23S rRNA (guanine(1835)-N(2))-methyltransferase); APZ04817.1 (Metal-dependent hydrolase); APZ04818.1 (Oxidoreductase); APZ04819.1 (Hypothetical protein); APZ06502.1 (Hypothetical protein); APZ06503.1 (Tellurium resistance protein TerF); APZ06504.1 (Tellurium resistance protein TerE); APZ06505.1 (Tellurium resistance protein TerD); APZ06506.1 (Tellurium resistance protein TerC); APZ06507.1 (Tellurium resistance protein TerB); APZ06508.1 (Tellurium resistance protein TerA); APZ06509.1 (Tellurium resistance protein TerZ); APZ06510.1 (Carbamoyl-phosphate synthase large chain); APZ06511.1 (Adenine/guanine phosphoribosyltransferase); APZ06512.1 (Hypothetical protein); APZ06514.1 (Citrate lyase subunit beta); APZ06515.1 (Tellurium resistance protein TerW); APZ06516.1 (VWA domain-containing protein); APZ06517.1 (Tellurium resistance protein TerX); APZ06518.1 (Tellerium resistance protein TerY); APZ06519.1 (Hypothetical protein); APZ06520.1 (Hypothetical protein); APZ06521.1 (Kinase)
Mixed, incl. TerD domain, and Von Willebrand factor (vWF) type A domain: APZ06503.1 (Tellurium resistance protein TerF); APZ06504.1 (Tellurium resistance protein TerE); APZ06505.1 (Tellurium resistance protein TerD); APZ06506.1 (Tellurium resistance protein TerC); APZ06507.1 (Tellurium resistance protein TerB); APZ06508.1 (Tellurium resistance protein TerA); APZ06509.1 (Tellurium resistance protein TerZ); APZ06510.1 (Carbamoyl-phosphate synthase large chain); APZ06511.1 (Adenine/guanine phosphoribosyltransferase); APZ06512.1 (Hypothetical protein); APZ06514.1 (Citrate lyase subunit beta); APZ06516.1 (VWA domain-containing protein); APZ06517.1 (Tellurium resistance protein TerX); APZ06518.1 (Tellerium resistance protein TerY); APZ06519.1 (Hypothetical protein); APZ06520.1 (Hypothetical protein); APZ06521.1 (Kinase)
Mixed, incl. TerD domain, and Tellurite resistance protein TerB: APZ06507.1 (Tellurium resistance protein TerB); APZ06508.1 (Tellurium resistance protein TerA); APZ06509.1 (Tellurium resistance protein TerZ); APZ06510.1 (Carbamoyl-phosphate synthase large chain); APZ06511.1 (Adenine/guanine phosphoribosyltransferase); APZ06512.1 (Hypothetical protein); APZ06514.1 (Citrate lyase subunit beta)
Von Willebrand factor (vWF) type A domain, and Myosin phosphatase activity: APZ06517.1 (Tellurium resistance protein TerX); APZ06518.1 (Tellerium resistance protein TerY); APZ06519.1 (Hypothetical protein); APZ06520.1 (Hypothetical protein); APZ06521.1 (Kinase)
Mixed, incl. Peptidase family U32, and Acetyltransferase (GNAT) family: APZ04097.1 (N-acetyltransferase); APZ04859.1 (GNAT family N-acetyltransferase); APZ04860.1 (Hypothetical protein); APZ04861.1 (Protease); APZ04862.1 (U32 family peptidase); APZ04863.1 (Luciferase family oxidoreductase); APZ05480.1 (Multidrug transporter subunit MdtG); iraP-2 (Anti-adapter protein IraP); APZ06088.1 (Hypothetical protein); APZ06240.1 (DUF441 family protein); APZ06241.1 (Hypothetical protein); APZ06242.1 (Cephalosporin hydroxylase); APZ07212.1 (U32 family peptidase)
Peptidase family U32, and Monooxygenase: APZ04859.1 (GNAT family N-acetyltransferase); APZ04860.1 (Hypothetical protein); APZ04861.1 (Protease); APZ04862.1 (U32 family peptidase); APZ04863.1 (Luciferase family oxidoreductase)
Mixed, incl. Small Multidrug Resistance protein, and Serine/threonine-protein kinase: srkA (Stress response serine/threonine protein kinase YihE); sugE (Member of the SMR family of proton-dependent drug efflux transporters); aceK (Bifunctional isocitrate dehydrogenase kinase/phosphatase); yhbY (RNA binding protein found associated to pre-50S subunit of the ribosom); trmL (tRNA (cytidine(34)-2'-O)-methyltransferase); rumA (23S rRNA (uracil(1939)-C(5))-methyltransferase); APZ05486.1 (Hypothetical protein); APZ05488.1 (Hypothetical protein); mdtJ (Multidrug transporter subunit MdtJ); mdtI (Multidrug transporter subunit MdtI); BWI95_16275 (Hypothetical protein); APZ06495.1 (LuxR family transcriptional regulator); BWI95_18740 (Arsenical resistance protein ArsH)
Spermidine transport, and Protein serine kinase activity: srkA (Stress response serine/threonine protein kinase YihE); sugE (Member of the SMR family of proton-dependent drug efflux transporters); trmL (tRNA (cytidine(34)-2'-O)-methyltransferase); mdtJ (Multidrug transporter subunit MdtJ); mdtI (Multidrug transporter subunit MdtI)
DNA replication, synthesis of RNA primer: priA (Primosomal protein N); dnaC (DNA replication protein DnaC); dnaB (Replicative DNA helicase); dnaG (DNA primase); APZ06647.1 (Helicase DnaB)
Mixed, incl. Phosphorelay signal transduction system, and acetyl-CoA metabolic process: APZ04102.1 (Toxin-antitoxin biofilm protein TabA); APZ07554.1 (pyrBI operon leader peptide); APZ04105.1 (RidA family protein); citG (triphosphoribosyl-dephospho-CoA synthase CitG); citX (Citrate lyase holo-[acyl-carrier protein] synthase); citF (Citrate lyase subunit alpha); citE (Citrate (pro-3S)-lyase subunit beta); citD (Citrate lyase ACP); citC ([citrate (pro-3S)-lyase] ligase); APZ04712.1 (5-oxopent-3-ene-1,2,5-tricarboxylate decarboxylase); APZ04713.1 (Malate permease); APZ04714.1 (Histidine kinase); dpiA (Response regulator); oxlT (Oxalate/formate MFS antiporter); APZ05012.1 (Transporter); APZ05013.1 (Hypothetical protein); APZ05014.1 (Hypothetical protein); APZ05137.1 (N-acetyltransferase); APZ05138.1 (DNA-3-methyladenine glycosylase I); APZ05139.1 (Autotransporter outer membrane beta-barrel domain-containing protein); APZ05140.1 (Hypothetical protein); APZ06299.1 (Endopeptidase); APZ06300.1 (EAL domain-containing protein); selO (Hypothetical protein); dcuS (Two-component system sensor histidine kinase DcuS); dcuR (Two-component system response regulator DcuR); APZ06837.1 (Anion permease); APZ07240.1 (Hypothetical protein); yehT (DNA-binding response regulator); APZ07242.1 (Sensor histidine kinase); APZ07262.1 (Hypothetical protein); APZ07263.1 (CidB/LrgB family autolysis modulator); sanA (Vancomycin high temperature exclusion protein); APZ07443.1 (Hypothetical protein); APZ07444.1 (Acetyltransferase); APZ07445.1 (Ethyl tert-butyl ether degradation protein EthD); APZ07466.1 (Sensor histidine kinase); APZ07467.1 (DNA-binding response regulator)
Mixed, incl. acetyl-CoA metabolic process, and 5TMR of 5TMR-LYT: APZ04102.1 (Toxin-antitoxin biofilm protein TabA); APZ07554.1 (pyrBI operon leader peptide); APZ04105.1 (RidA family protein); citG (triphosphoribosyl-dephospho-CoA synthase CitG); citX (Citrate lyase holo-[acyl-carrier protein] synthase); citF (Citrate lyase subunit alpha); citE (Citrate (pro-3S)-lyase subunit beta); citD (Citrate lyase ACP); citC ([citrate (pro-3S)-lyase] ligase); APZ04712.1 (5-oxopent-3-ene-1,2,5-tricarboxylate decarboxylase); APZ04713.1 (Malate permease); APZ04714.1 (Histidine kinase); dpiA (Response regulator); APZ05140.1 (Hypothetical protein); dcuS (Two-component system sensor histidine kinase DcuS); dcuR (Two-component system response regulator DcuR); APZ06837.1 (Anion permease); APZ07240.1 (Hypothetical protein); yehT (DNA-binding response regulator); APZ07242.1 (Sensor histidine kinase); APZ07262.1 (Hypothetical protein); APZ07263.1 (CidB/LrgB family autolysis modulator); sanA (Vancomycin high temperature exclusion protein); APZ07466.1 (Sensor histidine kinase); APZ07467.1 (DNA-binding response regulator)
Mixed, incl. acetyl-CoA metabolic process, and Transcriptional regulator: citG (triphosphoribosyl-dephospho-CoA synthase CitG); citX (Citrate lyase holo-[acyl-carrier protein] synthase); citF (Citrate lyase subunit alpha); citE (Citrate (pro-3S)-lyase subunit beta); citD (Citrate lyase ACP); citC ([citrate (pro-3S)-lyase] ligase); APZ04712.1 (5-oxopent-3-ene-1,2,5-tricarboxylate decarboxylase); APZ04713.1 (Malate permease); APZ04714.1 (Histidine kinase); dpiA (Response regulator); dcuS (Two-component system sensor histidine kinase DcuS); dcuR (Two-component system response regulator DcuR)
acetyl-CoA metabolic process, and Acid-thiol ligase activity: citG (triphosphoribosyl-dephospho-CoA synthase CitG); citX (Citrate lyase holo-[acyl-carrier protein] synthase); citF (Citrate lyase subunit alpha); citE (Citrate (pro-3S)-lyase subunit beta); citD (Citrate lyase ACP); citC ([citrate (pro-3S)-lyase] ligase)
Mixed, incl. 5TMR of 5TMR-LYT, and Programmed cell death: APZ04102.1 (Toxin-antitoxin biofilm protein TabA); APZ07554.1 (pyrBI operon leader peptide); APZ04105.1 (RidA family protein); APZ05140.1 (Hypothetical protein); APZ07240.1 (Hypothetical protein); yehT (DNA-binding response regulator); APZ07242.1 (Sensor histidine kinase); APZ07262.1 (Hypothetical protein); APZ07263.1 (CidB/LrgB family autolysis modulator); sanA (Vancomycin high temperature exclusion protein); APZ07466.1 (Sensor histidine kinase); APZ07467.1 (DNA-binding response regulator)
5TMR of 5TMR-LYT, and LytTr DNA-binding domain: APZ05140.1 (Hypothetical protein); APZ07240.1 (Hypothetical protein); yehT (DNA-binding response regulator); APZ07242.1 (Sensor histidine kinase); APZ07466.1 (Sensor histidine kinase); APZ07467.1 (DNA-binding response regulator)
Mixed, incl. Peptidyl-lysine acetylation, and acyl-CoA hydrolase activity: APZ05137.1 (N-acetyltransferase); APZ05138.1 (DNA-3-methyladenine glycosylase I); APZ05139.1 (Autotransporter outer membrane beta-barrel domain-containing protein); APZ07443.1 (Hypothetical protein); APZ07444.1 (Acetyltransferase); APZ07445.1 (Ethyl tert-butyl ether degradation protein EthD)
Mixed, incl. Helix_turn_helix, arabinose operon control protein, and LysE type translocator: APZ03740.1 (AraC family transcriptional regulator); rhaR (AraC family transcriptional regulator); rhaS (Transcriptional activator RhaS); araC (DNA-binding transcriptional regulator AraC); robA (MDR efflux pump AcrAB transcriptional activator RobA); APZ04016.1 (Glyoxalase); APZ04017.1 (AraC family transcriptional regulator); APZ04018.1 (Threonine transporter RhtB); APZ04140.1 (Transcriptional regulator); APZ04141.1 (NAD(P)-dependent oxidoreductase); APZ04142.1 (AraC family transcriptional regulator); APZ04143.1 (EamA family transporter); APZ04210.1 (Lysine transporter LysE); APZ04211.1 (AraC family transcriptional regulator); soxS (AraC family transcriptional regulator); APZ04525.1 (NAD(P)H dehydrogenase); APZ04773.1 (AraC family transcriptional regulator); APZ05119.1 (Hydrolase); APZ05120.1 (AraC family transcriptional regulator); APZ05474.1 (Isochorismatase); melR (Transcriptional regulator MelR); APZ05894.1 (Threonine transporter); APZ06051.1 (AraC family transcriptional regulator); APZ06143.1 (Hypothetical protein); APZ06144.1 (TetR family transcriptional regulator); APZ06145.1 (Multiple stress resistance protein BhsA); APZ06181.1 (DNA-binding transcriptional regulator RamA); APZ07662.1 (TetR family transcriptional regulator); APZ06194.1 (Hypothetical protein); APZ06203.1 (Cysteine hydrolase); ftrA (Transcriptional regulator FtrA); APZ06425.1 (Rhodanese); marB (Multiple antibiotic resistance regulatory periplasmic protein MarB); marA (MDR efflux pump AcrAB transcriptional activator MarA); marR (Transcriptional regulator); APZ06430.1 (Stress protection protein MarC); APZ06431.1 (Alpha/beta hydrolase); APZ06446.1 (GntR family transcriptional regulator); APZ06447.1 (Alkylhydroperoxidase); araC-2 (DNA-binding transcriptional regulator AraC); APZ06567.1 (AraC family transcriptional regulator); APZ06568.1 (EamA family transporter); APZ06714.1 (Lysine transporter LysE); APZ06715.1 (Hypothetical protein); APZ06823.1 (Hypothetical protein); APZ06824.1 (AraC family transcriptional regulator); sdiA (Transcriptional regulator SdiA); APZ07129.1 (AraC family transcriptional regulator); APZ07708.1 (Alpha/beta hydrolase); azoR-2 (FMN-dependent NADH-azoreductase); APZ07131.1 (Hypothetical protein); APZ07132.1 (Putative motility protein); APZ07133.1 (TetR family transcriptional regulator); APZ07134.1 (Oxidoreductase); ramA (DNA-binding transcriptional regulator RamA)
Mixed, incl. Helix_turn_helix, arabinose operon control protein, and LysE type translocator: APZ03740.1 (AraC family transcriptional regulator); rhaR (AraC family transcriptional regulator); rhaS (Transcriptional activator RhaS); araC (DNA-binding transcriptional regulator AraC); robA (MDR efflux pump AcrAB transcriptional activator RobA); APZ04016.1 (Glyoxalase); APZ04017.1 (AraC family transcriptional regulator); APZ04018.1 (Threonine transporter RhtB); APZ04140.1 (Transcriptional regulator); APZ04141.1 (NAD(P)-dependent oxidoreductase); APZ04142.1 (AraC family transcriptional regulator); APZ04143.1 (EamA family transporter); APZ04210.1 (Lysine transporter LysE); APZ04211.1 (AraC family transcriptional regulator); soxS (AraC family transcriptional regulator); APZ04525.1 (NAD(P)H dehydrogenase); APZ04773.1 (AraC family transcriptional regulator); APZ05119.1 (Hydrolase); APZ05120.1 (AraC family transcriptional regulator); APZ05474.1 (Isochorismatase); melR (Transcriptional regulator MelR); APZ05894.1 (Threonine transporter); APZ06051.1 (AraC family transcriptional regulator); APZ06181.1 (DNA-binding transcriptional regulator RamA); APZ06203.1 (Cysteine hydrolase); ftrA (Transcriptional regulator FtrA); APZ06425.1 (Rhodanese); marB (Multiple antibiotic resistance regulatory periplasmic protein MarB); marA (MDR efflux pump AcrAB transcriptional activator MarA); marR (Transcriptional regulator); APZ06430.1 (Stress protection protein MarC); APZ06431.1 (Alpha/beta hydrolase); APZ06446.1 (GntR family transcriptional regulator); APZ06447.1 (Alkylhydroperoxidase); araC-2 (DNA-binding transcriptional regulator AraC); APZ06567.1 (AraC family transcriptional regulator); APZ06568.1 (EamA family transporter); APZ06714.1 (Lysine transporter LysE); APZ06715.1 (Hypothetical protein); APZ06823.1 (Hypothetical protein); APZ06824.1 (AraC family transcriptional regulator); sdiA (Transcriptional regulator SdiA); ramA (DNA-binding transcriptional regulator RamA)
Helix_turn_helix, arabinose operon control protein, and Uracil catabolic process: APZ03740.1 (AraC family transcriptional regulator); rhaR (AraC family transcriptional regulator); rhaS (Transcriptional activator RhaS); araC (DNA-binding transcriptional regulator AraC); robA (MDR efflux pump AcrAB transcriptional activator RobA); APZ04016.1 (Glyoxalase); APZ04017.1 (AraC family transcriptional regulator); APZ04018.1 (Threonine transporter RhtB); APZ04140.1 (Transcriptional regulator); APZ04141.1 (NAD(P)-dependent oxidoreductase); APZ04142.1 (AraC family transcriptional regulator); APZ04143.1 (EamA family transporter); soxS (AraC family transcriptional regulator); APZ04525.1 (NAD(P)H dehydrogenase); APZ04773.1 (AraC family transcriptional regulator); APZ05119.1 (Hydrolase); APZ05120.1 (AraC family transcriptional regulator); APZ05474.1 (Isochorismatase); melR (Transcriptional regulator MelR); APZ06181.1 (DNA-binding transcriptional regulator RamA); APZ06203.1 (Cysteine hydrolase); ftrA (Transcriptional regulator FtrA); APZ06425.1 (Rhodanese); marB (Multiple antibiotic resistance regulatory periplasmic protein MarB); marA (MDR efflux pump AcrAB transcriptional activator MarA); marR (Transcriptional regulator); APZ06430.1 (Stress protection protein MarC); APZ06431.1 (Alpha/beta hydrolase); araC-2 (DNA-binding transcriptional regulator AraC); APZ06567.1 (AraC family transcriptional regulator); APZ06568.1 (EamA family transporter); APZ06823.1 (Hypothetical protein); APZ06824.1 (AraC family transcriptional regulator); sdiA (Transcriptional regulator SdiA); ramA (DNA-binding transcriptional regulator RamA)
Helix_turn_helix, arabinose operon control protein, and L-methylmalonyl-CoA metabolic process: APZ03740.1 (AraC family transcriptional regulator); rhaR (AraC family transcriptional regulator); rhaS (Transcriptional activator RhaS); araC (DNA-binding transcriptional regulator AraC); robA (MDR efflux pump AcrAB transcriptional activator RobA); APZ04016.1 (Glyoxalase); APZ04017.1 (AraC family transcriptional regulator); APZ04018.1 (Threonine transporter RhtB); soxS (AraC family transcriptional regulator); APZ04773.1 (AraC family transcriptional regulator); melR (Transcriptional regulator MelR); APZ06181.1 (DNA-binding transcriptional regulator RamA); marB (Multiple antibiotic resistance regulatory periplasmic protein MarB); marA (MDR efflux pump AcrAB transcriptional activator MarA); marR (Transcriptional regulator); APZ06430.1 (Stress protection protein MarC); APZ06431.1 (Alpha/beta hydrolase); araC-2 (DNA-binding transcriptional regulator AraC); APZ06567.1 (AraC family transcriptional regulator); APZ06568.1 (EamA family transporter); sdiA (Transcriptional regulator SdiA); ramA (DNA-binding transcriptional regulator RamA)
Helix_turn_helix, arabinose operon control protein, and L-methylmalonyl-CoA metabolic process: APZ03740.1 (AraC family transcriptional regulator); rhaR (AraC family transcriptional regulator); rhaS (Transcriptional activator RhaS); araC (DNA-binding transcriptional regulator AraC); robA (MDR efflux pump AcrAB transcriptional activator RobA); APZ04016.1 (Glyoxalase); APZ04017.1 (AraC family transcriptional regulator); APZ04018.1 (Threonine transporter RhtB); soxS (AraC family transcriptional regulator); APZ04773.1 (AraC family transcriptional regulator); melR (Transcriptional regulator MelR); APZ06181.1 (DNA-binding transcriptional regulator RamA); araC-2 (DNA-binding transcriptional regulator AraC); APZ06567.1 (AraC family transcriptional regulator); APZ06568.1 (EamA family transporter); sdiA (Transcriptional regulator SdiA); ramA (DNA-binding transcriptional regulator RamA)
Helix_turn_helix, arabinose operon control protein: APZ03740.1 (AraC family transcriptional regulator); rhaR (AraC family transcriptional regulator); rhaS (Transcriptional activator RhaS); robA (MDR efflux pump AcrAB transcriptional activator RobA); soxS (AraC family transcriptional regulator); APZ04773.1 (AraC family transcriptional regulator); melR (Transcriptional regulator MelR); APZ06181.1 (DNA-binding transcriptional regulator RamA); araC-2 (DNA-binding transcriptional regulator AraC); ramA (DNA-binding transcriptional regulator RamA)
Rhamnose metabolic process, and Helix_turn_helix, arabinose operon control protein: APZ03740.1 (AraC family transcriptional regulator); rhaR (AraC family transcriptional regulator); APZ04773.1 (AraC family transcriptional regulator); APZ06181.1 (DNA-binding transcriptional regulator RamA); ramA (DNA-binding transcriptional regulator RamA)
AraC-like ligand binding domain, and Bacterial transcription activator, effector binding domain: rhaS (Transcriptional activator RhaS); robA (MDR efflux pump AcrAB transcriptional activator RobA); soxS (AraC family transcriptional regulator); melR (Transcriptional regulator MelR); araC-2 (DNA-binding transcriptional regulator AraC)
